Tetrahydrofolate interconversion in Oceanospirillum linum

Class: One-carbon metabolism. Proteins placed by automatic annotation (unreviewed entries).

Member: glycine hydroxymethyltransferase (EC 2.1.2.1). Genes: glyA (BTA35_0216215, A0A1T1H7M9)
  (6R)-5,10-methylene-5,6,7,8-tetrahydrofolate + glycine + H2O = (6S)-5,6,7,8-tetrahydrofolate + L-serine [RHEA:15481]
Member: methenyltetrahydrofolate cyclohydrolase (EC 3.5.4.9); methylenetetrahydrofolate dehydrogenase (NADP(+)) (EC 1.5.1.5). Genes: folD (BTA35_0206415, A0A1T1HCS6)
  (6R)-5,10-methenyltetrahydrofolate + H2O = (6R)-10-formyltetrahydrofolate + H(+) [RHEA:23700]
  (6R)-5,10-methylene-5,6,7,8-tetrahydrofolate + NADP(+) = (6R)-5,10-methenyltetrahydrofolate + NADPH [RHEA:22812]
